Sulfur relay system - Cyprinodon tularosa (White Sands pupfish)
KEGG pathway ctul04122
Organism: Cyprinodon tularosa (White Sands pupfish) (Eukaryotes > Animals > Fishes > other Teleostei)
Derived from the reference map by orthology, which does not show that the pathway is active here.
Class: Genetic Information Processing > Folding, sorting and degradation

Interactions and regulation (reference wiring, genes placed by orthology):
- Key: -> activation, -| inhibition, => induced expression, =| repressed expression, --- binding, -+- dissociation, ..> indirect effect, -/- lost interaction, ... state change.
- nfs1 -> 119771456 [TST] group (119771456 [TST], 119771525 [TST], 119771532 [TST], 119796309 [TST])
- 119771456 [TST] group -> mocs3
- ctu1 -> ctu2
- nfs1 -> mocs3
- urm1 -> mocs3
- 119774470 [MOCS2B] --- mocs3; mocs2

Genes:
- 119771456: thiosulfate sulfurtransferase-like [K01011; EC 2.8.1.1, 2.8.1.2]
- 119771525: 3-mercaptopyruvate sulfurtransferase-like [K01011; EC 2.8.1.1, 2.8.1.2]
- 119771532: 3-mercaptopyruvate sulfurtransferase-like [K01011; EC 2.8.1.1, 2.8.1.2]
- 119796309: 3-mercaptopyruvate sulfurtransferase-like [K01011; EC 2.8.1.1, 2.8.1.2]
- 119774470: molybdopterin synthase catalytic subunit [K03635; EC 2.8.1.12]
- nfs1 (119780716): cysteine desulfurase, mitochondrial [K04487; EC 2.8.1.7]
- mocs3 (119774177): adenylyltransferase and sulfurtransferase MOCS3 [K11996; EC 2.7.7.80, 2.8.1.11]
- urm1 (119782632): ubiquitin-related modifier 1 [K12161]
- ctu1 (119782352): cytoplasmic tRNA 2-thiolation protein 1 [K14168; EC 2.7.7.-]
- ctu2 (119772209): cytoplasmic tRNA 2-thiolation protein 2 [K14169]
- mocs2 (119774471): molybdopterin synthase sulfur carrier subunit [K21232]
